One subsystem of AGORA2 Lachnospiraceae nov ERR2230148, a genome-scale metabolic model of Lachnospiraceae nov ERR2230148, version 2.01: 14 reactions and 9 genes.
Reactions are grouped by the subsystem they have in other AGORA2 strains.

- Glyceraldehyde 3-phosphate + H+ + Pyruvate => CO2 + 1-deoxy-D-xylulose 5-phosphate in the cytoplasm. 1-deoxy-D-xylulose 5-phosphate synthase (EC 4.1.3.37), encoded by ERR2230148.contigs.RAST.CDS.1858.
- 1-deoxy-D-xylulose 5-phosphate + H+ + NADPH <=> 2-C-methyl-D-erythritol 4-phosphate + NADP+ in the cytoplasm. 1-deoxy-D-xylulose reductoisomerase, reversible (EC 1.1.1.267), encoded by ERR2230148.contigs.RAST.CDS.3061.
- 2-C-methyl-D-erythritol 4-phosphate + CTP + H+ => 4-(cytidine 5-diphospho)-2-C-methyl-D-erythritol + Diphosphate in the cytoplasm. 2-C-methyl-D-erythritol 4-phosphate cytidylyltransferase (EC 2.7.7.60), encoded by ERR2230148.contigs.RAST.CDS.2504.
- 4-(cytidine 5-diphospho)-2-C-methyl-D-erythritol + ATP => 2-phospho-4-(cytidine 5-diphospho)-2-C-methyl-D-erythritol + ADP + H+ in the cytoplasm. 4-(cytidine 5-diphospho)-2-C-methyl-D-erythritol kinase (EC 2.7.1.148), encoded by ERR2230148.contigs.RAST.CDS.617.
- 2-phospho-4-(cytidine 5-diphospho)-2-C-methyl-D-erythritol => 2-C-methyl-D-erythritol 2,4-cyclodiphosphate + CMP in the cytoplasm. 2-C-methyl-D-erythritol 2,4-cyclodiphosphate synthase (EC 4.6.1.12), encoded by ERR2230148.contigs.RAST.CDS.1662.
- 2-C-methyl-D-erythritol 2,4-cyclodiphosphate + NADH => 1-hydroxy-2-methyl-2-(E)-butenyl 4-diphosphate + H2O + NAD+ in the cytoplasm. 2C-methyl-D-erythritol 2,4 cyclodiphosphate dehydratase (EC 1.17.7.1), encoded by ERR2230148.contigs.RAST.CDS.3059.
- 1-hydroxy-2-methyl-2-(E)-butenyl 4-diphosphate + H+ + NADH => Dimethylallyl diphosphate + H2O + NAD+ in the cytoplasm. 1-hydroxy-2-methyl-2-(E)-butenyl 4-diphosphate reductase (dmpp) (EC 1.17.1.2), encoded by ERR2230148.contigs.RAST.CDS.3108 or ERR2230148.contigs.RAST.CDS.3109.
- 1-hydroxy-2-methyl-2-(E)-butenyl 4-diphosphate + H+ + NADPH <=> Dimethylallyl diphosphate + H2O + NADP+ in the cytoplasm. 4-hydroxy-3-methylbut-2-enyl diphosphate reductase (NADP), reversible (EC 1.17.1.2), encoded by ERR2230148.contigs.RAST.CDS.3109 or ERR2230148.contigs.RAST.CDS.3108.
- 1-hydroxy-2-methyl-2-(E)-butenyl 4-diphosphate + H+ + NADH => H2O + Isopentenyl diphosphate + NAD+ in the cytoplasm. 1-hydroxy-2-methyl-2-(E)-butenyl 4-diphosphate reductase (ipdp) (EC 1.17.1.2), encoded by ERR2230148.contigs.RAST.CDS.3109 or ERR2230148.contigs.RAST.CDS.3108.
- 2-trans,6-trans,10-trans-geranylgeranyl diphosphate(3-) + Isopentenyl diphosphate => all-trans-Pentaprenyl diphosphate + Diphosphate in the cytoplasm. geranylgeranyltranstransferase (EC 2.5.1.81), encoded by ERR2230148.contigs.RAST.CDS.1630.
- Isopentenyl diphosphate + all-trans-Pentaprenyl diphosphate => all-trans-Hexaprenyl diphosphate + Diphosphate in the cytoplasm. trans-pentaprenyltranstransferase (EC 2.5.1.90), encoded by ERR2230148.contigs.RAST.CDS.1630.
- all-trans-Hexaprenyl diphosphate + Isopentenyl diphosphate => all-trans-Heptaprenyl diphosphate + Diphosphate in the cytoplasm. trans-hexaprenyltranstransferase (EC 2.5.1.30), encoded by unknown gene and ERR2230148.contigs.RAST.CDS.1630.
- all-trans-Heptaprenyl diphosphate + Isopentenyl diphosphate => all-trans-Octaprenyl diphosphate + Diphosphate in the cytoplasm. all-trans-Heptaprenyltransferase (EC 2.5.1.90), no gene assigned.
- 1-hydroxy-2-methyl-2-(E)-butenyl 4-diphosphate + H+ + NADPH => H2O + Isopentenyl diphosphate + NADP+ in the cytoplasm. isopentenyl-diphosphateNAD(P)+ oxidoreductase (EC 1.17.1.2), encoded by ERR2230148.contigs.RAST.CDS.3108 or ERR2230148.contigs.RAST.CDS.3109.

Genes: ERR2230148.contigs.RAST.CDS.617, ERR2230148.contigs.RAST.CDS.3108, ERR2230148.contigs.RAST.CDS.3109, ERR2230148.contigs.RAST.CDS.3061, ERR2230148.contigs.RAST.CDS.1858, ERR2230148.contigs.RAST.CDS.1630, ERR2230148.contigs.RAST.CDS.3059, ERR2230148.contigs.RAST.CDS.1662, ERR2230148.contigs.RAST.CDS.2504

Subsystem: Terpenoid backbone biosynthesis